XMP biosynthesis via de novo pathway in Leifsonia aquatica

Class: Purine metabolism. Proteins placed by automatic annotation (unreviewed entries).

Sub-pathway: XMP from IMP
Step 1 of 1: IMP dehydrogenase (EC 1.1.1.205). Genes: guaB (FHX33_003895, A0A7W4YK70)
  IMP + NAD(+) + H2O = XMP + NADH + H(+) [RHEA:11708]
